Chromatin organisation > nucleosome remodeling > SWI/SNF chromatin remodeling complexes > core modules > component BSH
Malus domestica, MapMan bin assignment (PLAZA 5.0)

Identifier: 12.4.1.1.5
Parent bin: Chromatin organisation > nucleosome remodeling > SWI/SNF chromatin remodeling complexes > core modules

Genes assigned to this bin (1):
- MD13G1137100
